Amino sugar and nucleotide sugar metabolism - Vibrio neptunius
KEGG pathway vnp00520
Organism: Vibrio neptunius (Prokaryotes > Bacteria > other Gammaproteobacteria > Vibrio)
Genes are placed on KEGG's reference pathway by orthology. The organism may not use every step.
Only part of this genome's gene assignments is listed here.
Class: Metabolism > Glycan biosynthesis and metabolism

UDP-MurNAc biosynthesis, Fru-6P => UDP-MurNAc (module M00995, complete in this genome)
Step 1: D-Fructose 6-phosphate => D-Glucosamine 6-phosphate. L-Glutamine + D-Fructose 6-phosphate <=> L-Glutamate + D-Glucosamine 6-phosphate (R00768, EC 2.6.1.16). Catalysed by glutamine---fructose-6-phosphate transaminase (isomerizing): glmS (KW548_04100).
Step 2: D-Glucosamine 6-phosphate <=> alpha-D-Glucosamine 1-phosphate. alpha-D-Glucosamine 1-phosphate <=> D-Glucosamine 6-phosphate (R02060, EC 5.4.2.10). Catalysed by phosphoglucosamine mutase: glmM (KW548_04665).
Step 3: alpha-D-Glucosamine 1-phosphate => N-Acetyl-alpha-D-glucosamine 1-phosphate. Acetyl-CoA + alpha-D-Glucosamine 1-phosphate <=> CoA + N-Acetyl-alpha-D-glucosamine 1-phosphate (R05332, EC 2.3.1.157). Catalysed by bifunctional UDP-N-acetylglucosamine pyrophosphorylase / glucosamine-1-phosphate N-acetyltransferase: glmU (KW548_02070).
Step 4: N-Acetyl-alpha-D-glucosamine 1-phosphate => UDP-N-acetyl-alpha-D-glucosamine. UTP + N-Acetyl-alpha-D-glucosamine 1-phosphate <=> Diphosphate + UDP-N-acetyl-alpha-D-glucosamine (R00416, EC 2.7.7.23). Catalysed by bifunctional UDP-N-acetylglucosamine pyrophosphorylase / glucosamine-1-phosphate N-acetyltransferase: glmU.
Step 5: UDP-N-acetyl-alpha-D-glucosamine => UDP-N-acetyl-3-(1-carboxyvinyl)-D-glucosamine. Phosphoenolpyruvate + UDP-N-acetyl-alpha-D-glucosamine <=> UDP-N-acetyl-3-(1-carboxyvinyl)-D-glucosamine + Orthophosphate (R00660, EC 2.5.1.7). Catalysed by UDP-N-acetylglucosamine 1-carboxyvinyltransferase: murA (KW548_03870).
Step 6: UDP-N-acetyl-3-(1-carboxyvinyl)-D-glucosamine => UDP-N-acetylmuramate. UDP-N-acetylmuramate + NAD+ <=> UDP-N-acetyl-3-(1-carboxyvinyl)-D-glucosamine + NADH + H+ (R03191, EC 1.3.1.98). Catalysed by UDP-N-acetylmuramate dehydrogenase: murB (KW548_01050). Alternatively: UDP-N-acetylmuramate + NADP+ <=> UDP-N-acetyl-3-(1-carboxyvinyl)-D-glucosamine + NADPH + H+ (R03192, EC 1.3.1.98). Catalysed by UDP-N-acetylmuramate dehydrogenase: murB.

UDP-Glc biosynthesis, Glc => UDP-Glc (module M00549, partly present)
Step 1: alpha-D-Glucose => alpha-D-Glucose 6-phosphate. Reaction R01786 or R02189.
Step 2: alpha-D-Glucose 6-phosphate <=> D-Glucose 1-phosphate. D-Glucose 1-phosphate <=> alpha-D-Glucose 6-phosphate (R00959, EC 5.4.2.2). Catalysed by phosphoglucomutase: pgm (KW548_14695).
Step 3: D-Glucose 1-phosphate <=> UDP-glucose. UTP + D-Glucose 1-phosphate <=> Diphosphate + UDP-glucose (R00289, EC 2.7.7.9). Catalysed by UTP--glucose-1-phosphate uridylyltransferase: galU (KW548_00280).

GDP-Man biosynthesis, Fru-6P => GDP-Man (module M01000, partly present)
Step 1: D-Fructose 6-phosphate <=> D-Mannose 6-phosphate. D-Mannose 6-phosphate <=> D-Fructose 6-phosphate (R00772, EC 5.3.1.8). Catalysed by mannose-6-phosphate isomerase: manA (KW548_08090).
Step 2: D-Mannose 6-phosphate <=> D-Mannose 1-phosphate (R01818, EC 5.4.2.8). Catalysed by phosphomannomutase: KW548_19030.
Step 3: D-Mannose 1-phosphate <=> GDP-mannose. Reaction R00885.

Further reactions
- 1,6-Anhydro-N-acetyl-beta-muramate => N-Acetylmuramic acid 6-phosphate. ATP + 1,6-Anhydro-N-acetyl-beta-muramate + H2O <=> ADP + N-Acetylmuramic acid 6-phosphate (R12755, EC 2.7.1.170). Catalysed by anhydro-N-acetylmuramic acid kinase: KW548_15630.
- UDP-glucose => UDP-glucuronate. UDP-glucose + H2O + 2 NAD+ <=> UDP-glucuronate + 2 NADH + 2 H+ (R00286, EC 1.1.1.22). Catalysed by UDPglucose 6-dehydrogenase: KW548_18130.
- D-Glucosamine 6-phosphate => D-Fructose 6-phosphate. D-Glucosamine 6-phosphate + H2O <=> D-Fructose 6-phosphate + Ammonia (R00765, EC 3.5.99.6). Catalysed by glucosamine-6-phosphate deaminase: nagB (KW548_21655).
- UDP-N-acetyl-alpha-D-glucosamine <=> UDP-N-acetyl-D-mannosamine (R00420, EC 5.1.3.14). Catalysed by UDP-N-acetylglucosamine 2-epimerase (non-hydrolysing): wecB (KW548_18915).
- Chitin => N-Acetyl-D-glucosamine. Chitin + H2O <=> N-Acetyl-D-glucosamine + Chitin (R01206, EC 3.2.1.14). Catalysed by chitinase: KW548_05270, KW548_17295, KW548_19725.
- N-Acetyl-D-glucosamine 6-phosphate => D-Glucosamine 6-phosphate. N-Acetyl-D-glucosamine 6-phosphate + H2O <=> D-Glucosamine 6-phosphate + Acetate (R02059, EC 3.5.1.25). Catalysed by N-acetylglucosamine-6-phosphate deacetylase: nagA (KW548_14740).
- N-Acetyl-D-glucosamine => N-Acetyl-D-glucosamine 6-phosphate. Protein N(pi)-phospho-L-histidine + N-Acetyl-D-glucosamine <=> Protein histidine + N-Acetyl-D-glucosamine 6-phosphate (R05199, EC 2.7.1.193). Catalysed by sugar PTS system EIIA component: crr (KW548_05750); N-acetylglucosamine PTS system EIICBA or EIICB component: nagE (KW548_14735).
- Chitin => Chitobiose. Chitin + H2O <=> Chitobiose + Chitin (R02334, EC 3.2.1.14). Catalysed by chitinase: KW548_05270, KW548_17295, KW548_19725.
- Chitobiose => N-Acetyl-D-glucosamine. Chitobiose + H2O <=> 2 N-Acetyl-D-glucosamine (R00022, EC 3.2.1.52). Catalysed by beta-N-acetylhexosaminidase: nagZ (KW548_15625); hexosaminidase: KW548_04540, KW548_14765.
- Chitobiose => N-Acetyl-D-glucosamine + N-Acetyl-alpha-D-glucosamine 1-phosphate. Chitobiose + Orthophosphate <=> N-Acetyl-D-glucosamine + N-Acetyl-alpha-D-glucosamine 1-phosphate (R09942, EC 2.4.1.280). Catalysed by N,N'-diacetylchitobiose phosphorylase: KW548_04535.
- N-Acetylmuramic acid 6-phosphate <=> N-Acetyl-D-glucosamine 6-phosphate. (R)-Lactate + N-Acetyl-D-glucosamine 6-phosphate <=> N-Acetylmuramic acid 6-phosphate + H2O (R08555, EC 4.2.1.126). Catalysed by N-acetylmuramic acid 6-phosphate etherase: murQ (KW548_15635).
- N-Acetylmuramate => N-Acetylmuramic acid 6-phosphate. N-Acetylmuramate + Protein N(pi)-phospho-L-histidine <=> N-Acetylmuramic acid 6-phosphate + Protein histidine (R08559, EC 2.7.1.192). Catalysed by sugar PTS system EIIA component: crr.
- alpha-D-Glucose 6-phosphate <=> beta-D-Fructose 6-phosphate (R02740, EC 5.3.1.9). Catalysed by glucose-6-phosphate isomerase: pgi (KW548_00410).
- alpha-D-Glucose 6-phosphate <=> D-Fructose 6-phosphate (R13199, EC 5.3.1.9). Catalysed by glucose-6-phosphate isomerase: pgi.
- D-Glucose 1-phosphate <=> ADP-glucose. ATP + D-Glucose 1-phosphate <=> Diphosphate + ADP-glucose (R00948, EC 2.7.7.27). Catalysed by glucose-1-phosphate adenylyltransferase: glgC (KW548_07425), glgC (KW548_24405).
- D-Glucose 1-phosphate => dTDP-glucose. dTTP + D-Glucose 1-phosphate <=> Diphosphate + dTDP-glucose (R02328, EC 2.7.7.24). Catalysed by glucose-1-phosphate thymidylyltransferase: rfbA (KW548_01175).
- D-Fructose => D-Fructose 6-phosphate. ATP + D-Fructose <=> ADP + D-Fructose 6-phosphate (R00760, EC 2.7.1.4). Catalysed by fructokinase: KW548_08760.
- D-Glucose => alpha-D-Glucose 6-phosphate. Protein N(pi)-phospho-L-histidine + D-Glucose <=> Protein histidine + alpha-D-Glucose 6-phosphate (R02738, EC 2.7.1.199). Catalysed by sugar PTS system EIIA component: crr; glucose PTS system EIICB or EIICBA component: ptsG (KW548_13645).

Modules complete in this genome
- UDP-GlcNAc biosynthesis, prokaryotes, Fru-6P => UDP-GlcNAc (M00909)
- UDP-MurNAc biosynthesis, Fru-6P => UDP-MurNAc (M00995)
